Pathway: Two-component system - Janthinobacterium svalbardensis
KEGG pathway jsv02020
Organism: Janthinobacterium svalbardensis (Prokaryotes > Bacteria > Betaproteobacteria > Janthinobacterium)
Derived from the reference map by orthology, which does not show that the pathway is active here.
Class: Environmental Information Processing > Signal transduction

Two-component signal transduction systems enable bacteria to sense, respond, and adapt to changes in their environment or in their intracellular state. Each two-component system consists of a sensor protein-histidine kinase (HK) and a response regulator (RR). In the prototypical two-component pathway, the sensor HK phosphorylates its own conserved His residue in response to a signal(s) in the environment. Subsequently, the phosphoryl group of HK is transferred onto a specific Asp residue on the RR. The activated RR can then effect changes in cellular physiology, often by regulating gene expression. Two-component pathways thus often enable cells to sense and respond to stimuli by inducing changes in transcription.

## Interactions and regulation (reference wiring, genes placed by orthology)
Orthophosphate is linked to phoR (relation type not given).
phoR activates CNX70_11380 [phoB] by phosphorylation.
CNX70_11380 [phoB] induces expression of CNX70_04930 [ALP]/CNX70_04935 [ALP].
Nitrate/Nitrite is linked to CNX70_07750 [narX]/CNX70_14430 [narX] (relation type not given).
CNX70_07750 [narX]/CNX70_14430 [narX] activates CNX70_07755 [narL] group (CNX70_07755 [narL], CNX70_10310 [narL], CNX70_14435 [narL], CNX70_22975 [narL]) by phosphorylation.
CNX70_07755 [narL] group induces expression of CNX70_14400 [narG], narH, narJ and narI.
Potassium cation is linked to CNX70_20525 [envZ] (relation type not given).
CNX70_20525 [envZ] activates CNX70_20520 [ompR] by phosphorylation.
Orthophosphate is linked to CNX70_03975 [senX3] (relation type not given).
L-Fucose is linked to CNX70_04275 [fusK] (relation type not given).
CNX70_03230 [creC] activates CNX70_03225 [creB] by phosphorylation.
Copper is linked to CNX70_00145 [cusS] (relation type not given).
CNX70_00145 [cusS] activates CNX70_00150 [cusR] by phosphorylation.
CNX70_00150 [cusR] induces expression of CNX70_18565 [cusC], CNX70_18570 [cusB] and CNX70_18575 [cusA].
L-Noradrenaline/L-Adrenaline activates CNX70_14230 [qseC].
CNX70_14230 [qseC] activates CNX70_11295 [qseB]/CNX70_14225 [qseB] by phosphorylation.
CNX70_11295 [qseB]/CNX70_14225 [qseB] induces expression of CNX70_13200 [fliC]/CNX70_23220 [fliC], fliA/CNX70_13095 [fliA], motA/motC/CNX70_13090 [motA], CNX70_10975 [flhD] and CNX70_10980 [flhC].
Potassium cation activates CNX70_25710 [kdpD].
CNX70_25710 [kdpD] activates CNX70_25705 [kdpE] by phosphorylation.
CNX70_25705 [kdpE] induces expression of CNX70_25725 [kdpA], kdpB and CNX70_25715 [kdpC].
CNX70_22140 [tctE] activates CNX70_22135 [tctD] by phosphorylation.
CNX70_22135 [tctD] induces expression of CNX70_22125 [tctC].
CNX70_13535 [glnD] activates CNX70_10565 [glnB].
CNX70_10565 [glnB] activates CNX70_06505 [glnL].
CNX70_06505 [glnL] activates ntrC by phosphorylation.
ntrC induces expression of CNX70_26680 [glnA].
Nitrogen is linked to CNX70_06505 [glnL] and CNX70_04845 [ntrY] (relation type not given).
CNX70_04845 [ntrY] activates CNX70_04850 [ntrX] by phosphorylation.
Succinate/(S)-Malate/L-Aspartate is linked to CNX70_00220 [dctB] (relation type not given).
CNX70_00220 [dctB] activates CNX70_00225 [dctD]/CNX70_10140 [dctD] by phosphorylation.
CNX70_00225 [dctD]/CNX70_10140 [dctD] induces expression of CNX70_13295 [dctA].
The complex of CNX70_25495 [pilR] + CNX70_03680 [rpoN] induces expression of CNX70_26535 [pilA].
L-Noradrenaline/L-Adrenaline is linked to CNX70_14230 [qseC] (relation type not given).
CNX70_14230 [qseC] indirectly activates CNX70_01290 [glrK].
CNX70_01290 [glrK] activates the complex of CNX70_01280 [glrR] + CNX70_03680 [rpoN] by phosphorylation.
The complex of CNX70_25345 [pilJ] + CNX70_25340 [chpA] + CNX70_25350 [pilI] activates CNX70_25360 [pilG] and CNX70_25355 [pilH] by phosphorylation.
The complex of CNX70_11010 [cheA]/CNX70_22400 [cheA] + CNX70_01160 [aer] group (CNX70_01160 [aer], CNX70_04220 [aer], CNX70_10865 [aer], CNX70_00085 [tsr], CNX70_15345 [tsr], CNX70_00135 [mcp], CNX70_00175 [mcp], CNX70_01575 [mcp], CNX70_02210 [mcp], CNX70_02940 [mcp], CNX70_03080 [mcp], CNX70_06695 [mcp], CNX70_10255 [mcp], CNX70_11020 [mcp], CNX70_12375 [mcp], CNX70_12535 [mcp], CNX70_12920 [mcp], CNX70_13435 [mcp], CNX70_13440 [mcp], CNX70_14480 [mcp], CNX70_15055 [mcp], CNX70_16275 [mcp], CNX70_16395 [mcp], CNX70_17295 [mcp], CNX70_18010 [mcp], CNX70_18015 [mcp], CNX70_18355 [mcp], CNX70_18760 [mcp], CNX70_18970 [mcp], CNX70_19975 [mcp], CNX70_20235 [mcp], CNX70_20905 [mcp], CNX70_21135 [mcp], CNX70_21720 [mcp], CNX70_23145 [mcp], CNX70_24190 [mcp], CNX70_24690 [mcp], CNX70_25940 [mcp], CNX70_26055 [mcp]) + CNX70_11015 [cheW] group (CNX70_11015 [cheW], CNX70_13430 [cheW], CNX70_16290 [cheW], CNX70_20500 [cheW]) activates CNX70_08485 [cheY] group (CNX70_08485 [cheY], CNX70_11005 [cheY], CNX70_11040 [cheY], CNX70_22955 [cheY], CNX70_27265 [cheY]), CNX70_11035 [cheB]/CNX70_22520 [cheB]/CNX70_20615 [cheBR] and CNX70_23085 [cheV] by phosphorylation.
CNX70_11035 [cheB]/CNX70_22520 [cheB]/CNX70_20615 [cheBR] inhibits CNX70_01160 [aer] group by demethylation.
CNX70_11025 [cheR] group (CNX70_11025 [cheR], CNX70_16045 [cheR], CNX70_16280 [cheR], CNX70_22525 [cheR], CNX70_20615 [cheBR]) activates CNX70_01160 [aer] group by methylation.
The complex of CNX70_08985 [wspA] + CNX70_08980 [wspB]/CNX70_08970 [wspD] + CNX70_08965 [wspE] activates CNX70_08955 [wspR] and CNX70_08960 [wspF] by phosphorylation.
CNX70_08960 [wspF] inhibits CNX70_08985 [wspA] by demethylation.
CNX70_08955 [wspR] is linked to 3',5'-Cyclic diGMP (relation type not given).
CNX70_08975 [wspC] activates CNX70_08985 [wspA] by methylation.
CAI-1 is linked to CNX70_23565 [cqsS] (relation type not given).
Succinate/Fumarate is linked to CNX70_24995 [dctS] (relation type not given).
CNX70_24995 [dctS] activates CNX70_25000 [dctR] by phosphorylation.
CNX70_25000 [dctR] induces expression of CNX70_24990 [dctP], CNX70_24985 [dctQ] and CNX70_24980 [dctM].
Tetrathionate is linked to CNX70_03515 [ttrS] (relation type not given).
Oxygen is linked to CNX70_24555 [fixL] (relation type not given).
CNX70_16005 [regB] activates CNX70_16000 [regA] by phosphorylation.
CNX70_16000 [regA] induces expression of CNX70_15340 [CYC] group (CNX70_15340 [CYC], CNX70_16630 [CYC], CNX70_24055 [CYC], CNX70_26115 [CYC]), petA, CNX70_02625 [CYTB], CNX70_02620 [CYC1], ccoN, ccoO, CNX70_01210 [ccoQ], ccoP, CNX70_12520 [cydA]/CNX70_19475 [cydA], cydB and CNX70_12530 [cydX].
3-Hydroxy-palmitic acid methyl ester is linked to CNX70_16575 [phcS] (relation type not given).
CNX70_16575 [phcS] activates CNX70_16570 [phcR] by phosphorylation.
flgM inhibits fliA/CNX70_13095 [fliA].

## Genes
phoR (CNX70_11385): phosphate regulon sensor histidine kinase PhoR [K07636; EC 2.7.13.3]
CNX70_11380: DNA-binding response regulator [K07657]
CNX70_04930: alkaline phosphatase [K01077; EC 3.1.3.1]
CNX70_04935: alkaline phosphatase [K01077; EC 3.1.3.1]
CNX70_24445: phosphodiesterase [K01113; EC 3.1.3.1]
CNX70_27640: alkaline phosphatase [K01113; EC 3.1.3.1]
CNX70_03975: sensor histidine kinase [K07768; EC 2.7.13.3]
pstS (CNX70_11355): phosphate ABC transporter substrate-binding protein PstS [K02040]
CNX70_20525: two-component sensor histidine kinase [K07638; EC 2.7.13.3]
CNX70_20520: two-component system response regulator OmpR [K07659]
CNX70_20080: serine peptidase [K04771; EC 3.4.21.107]
CNX70_20730: trypsin [K04771; EC 3.4.21.107]
CNX70_22865: peptidase [K04771; EC 3.4.21.107]
CNX70_03230: two-component system sensor histidine kinase CreC [K07641; EC 2.7.13.3]
CNX70_03225: two-component system response regulator CreB [K07663]
CNX70_03400: efflux transporter periplasmic adaptor subunit [K07799]
CNX70_03405: acriflavine resistance protein B [K07788]
CNX70_20630: multidrug transporter subunit MdtC [K07788]
CNX70_20625: nodulation protein [K07789]
CNX70_00145: two-component sensor histidine kinase [K07644; EC 2.7.13.3]
CNX70_00150: DNA-binding response regulator [K07665]
CNX70_18565: transporter [K07796]
CNX70_18570: efflux transporter periplasmic adaptor subunit [K07798]
CNX70_18575: CusA/CzcA family heavy metal efflux RND transporter [K07787]
uraH (CNX70_00160): hydroxyisourate hydrolase [K07127; EC 3.5.2.17]
uraH (CNX70_05930): hydroxyisourate hydrolase [K07127; EC 3.5.2.17]
CNX70_03435: protein-methionine-sulfoxide reductase catalytic subunit MsrP [K07147; EC 1.8.-.-]
CNX70_03440: sulfoxide reductase heme-binding subunit YedZ [K17247]
CNX70_14230: two-component sensor histidine kinase [K07645; EC 2.7.13.3]
CNX70_11295: DNA-binding response regulator [K07666]
CNX70_14225: DNA-binding response regulator [K07666]
CNX70_10975: flagellar transcriptional regulator FlhD [K02403]
CNX70_10980: flagellar transcriptional regulator FlhC [K02402]
CNX70_13200: Lateral flagellin [K02406]
CNX70_23220: flagellin [K02406]
CNX70_13095: RNA polymerase sigma factor FliA [K02405]
fliA (CNX70_23445): RNA polymerase sigma factor FliA [K02405]
motA (CNX70_10990): flagellar motor stator protein MotA [K02556]
CNX70_13090: flagellar motor stator protein MotA [K02556]
motA (CNX70_20340): flagellar motor stator protein MotA [K02556]
motC (CNX70_23440): flagellar motor protein [K02556]
CNX70_25710: two-component system sensor histidine kinase KdbD [K07646; EC 2.7.13.3]
CNX70_25705: two-component system response regulator KdpE [K07667]
CNX70_25725: potassium-transporting ATPase subunit KdpA [K01546]
kdpB (CNX70_25720): K(+)-transporting ATPase subunit B [K01547; EC 7.2.2.6]
CNX70_25715: potassium-transporting ATPase subunit C [K01548]
CNX70_22140: sensor histidine kinase [K07649; EC 2.7.13.3]
CNX70_22135: DNA-binding response regulator [K07774]
CNX70_22125: tricarboxylate transporter [K07795]
CNX70_05460: heme A synthase [K02259; EC 1.17.99.9]
CNX70_00005: chromosomal replication initiator protein DnaA [K02313]
CNX70_00915: D-alanyl-D-alanine dipeptidase [K08641; EC 3.4.13.22]
CNX70_21615: CoA ester lyase [K01644; EC 4.1.3.34]
CNX70_11415: sensor histidine kinase [K08082; EC 2.7.13.3]
CNX70_04975: ABC transporter [K09697; EC 7.2.2.4]
CNX70_04970: ABC transporter [K09696]
CNX70_07750: histidine kinase [K07673; EC 2.7.13.3]
CNX70_14430: transcriptional regulator [K07673; EC 2.7.13.3]
CNX70_07755: DNA-binding response regulator [K07684]
CNX70_10310: DNA-binding response regulator [K07684]
CNX70_14435: DNA-binding response regulator [K07684]
CNX70_22975: DNA-binding response regulator [K07684]
CNX70_14400: nitrate reductase subunit alpha [K00370; EC 1.7.5.1, 1.7.99.-]
narH (CNX70_14405): nitrate reductase subunit beta [K00371; EC 1.7.5.1, 1.7.99.-]
narI (CNX70_14415): respiratory nitrate reductase subunit gamma [K00374; EC 1.7.5.1, 1.7.99.-]
narJ (CNX70_14410): nitrate reductase molybdenum cofactor assembly chaperone [K00373]
CNX70_23205: two-component sensor histidine kinase [K07675; EC 2.7.13.3]
CNX70_04275: two-component sensor histidine kinase [K20263; EC 2.7.13.3]
CNX70_04270: DNA-binding response regulator [K07689]
CNX70_23210: DNA-binding response regulator [K07689]
CNX70_02485: Flp family type IVb pilin [K02651]
CNX70_10315: Flp family type IVb pilin [K02651]
CNX70_22980: Flp family type IVb pilin [K02651]
CNX70_22985: Flp family type IVb pilin [K02651]
cpaB (CNX70_02500): Flp pilus assembly protein CpaB [K02279]
cpaB (CNX70_10330): Flp pilus assembly protein CpaB [K02279]
cpaB (CNX70_23010): Flp pilus assembly protein CpaB [K02279]
CNX70_02505: outer membrane channel protein [K02280]
CNX70_10335: outer membrane channel protein [K02280]
CNX70_23015: outer membrane channel protein [K02280]
CNX70_02525: response regulator receiver protein [K02282]
CNX70_10345: response regulator receiver protein [K02282]
CNX70_23025: response regulator receiver protein [K02282]
CNX70_02530: pilus assembly protein CpaF [K02283; EC 7.4.2.8]
CNX70_10350: pilus assembly protein CpaF [K02283; EC 7.4.2.8]
CNX70_23030: pilus assembly protein CpaF [K02283; EC 7.4.2.8]
CNX70_02535: pilus assembly protein TadB [K12510]
CNX70_10355: pilus assembly protein TadB [K12510]
CNX70_23035: pilus assembly protein TadB [K12510]
CNX70_02540: type II secretion system protein [K12511]
CNX70_10360: type II secretion system protein [K12511]
CNX70_23040: type II secretion system protein [K12511]
CNX70_13535: [protein-PII] uridylyltransferase [K00990; EC 2.7.7.59]
CNX70_10565: transcriptional regulator [K04751]
CNX70_06505: PAS domain-containing sensor histidine kinase [K07708; EC 2.7.13.3]
ntrC (CNX70_06510): nitrogen regulation protein NR(I) [K07712]
CNX70_26680: glutamine synthetase [K01915; EC 6.3.1.2]
CNX70_04845: PAS domain-containing sensor histidine kinase [K13598; EC 2.7.13.3]
CNX70_04850: two-component system response regulator [K13599]
CNX70_00795: acetyl-CoA C-acyltransferase [K00626; EC 2.3.1.9]
CNX70_02130: acetyl-CoA C-acyltransferase [K00626; EC 2.3.1.9]
CNX70_00220: two-component sensor histidine kinase [K10125; EC 2.7.13.3]
CNX70_00225: Fis family transcriptional regulator [K10126]
CNX70_10140: Fis family transcriptional regulator [K10126]
CNX70_13295: C4-dicarboxylate transporter DctA [K11103]
CNX70_25495: sigma-54-dependent Fis family transcriptional regulator [K02667]
CNX70_03680: RNA polymerase factor sigma-54 [K03092]
CNX70_26535: prepilin-type cleavage/methylation domain-containing protein [K02650]
CNX70_01290: two-component sensor histidine kinase [K07711; EC 2.7.13.3]
CNX70_01280: two-component system response regulator GlrR [K07715]
CNX70_11025: chemotaxis protein CheR [K00575; EC 2.1.1.80]
CNX70_16045: chemotaxis protein CheR [K00575; EC 2.1.1.80]
CNX70_16280: chemotaxis protein [K00575; EC 2.1.1.80]
CNX70_22525: chemotaxis protein CheR [K00575; EC 2.1.1.80]
CNX70_20615: chemotaxis protein CheB [K13924; EC 2.1.1.80, 3.1.1.61]
CNX70_00135: methyl-accepting chemotaxis protein [K03406]
CNX70_00175: chemotaxis protein [K03406]
CNX70_01575: chemotaxis protein [K03406]
CNX70_02210: chemotaxis protein [K03406]
CNX70_02940: hypothetical protein [K03406]
CNX70_03080: methyl-accepting chemotaxis protein [K03406]
CNX70_06695: methyl-accepting chemotaxis protein [K03406]
CNX70_10255: chemotaxis protein [K03406]
CNX70_11020: methyl-accepting chemotaxis protein [K03406]
CNX70_12375: methyl-accepting chemotaxis protein [K03406]
CNX70_12535: hypothetical protein [K03406]
CNX70_12920: chemotaxis protein [K03406]
CNX70_13435: hypothetical protein [K03406]
CNX70_13440: hypothetical protein [K03406]
CNX70_14480: chemotaxis protein [K03406]
CNX70_15055: chemotaxis protein [K03406]
CNX70_16275: chemotaxis protein [K03406]
CNX70_16395: chemotaxis protein [K03406]
CNX70_17295: methyl-accepting chemotaxis protein [K03406]
CNX70_18010: methyl-accepting chemotaxis protein [K03406]
CNX70_18015: methyl-accepting chemotaxis protein [K03406]
CNX70_18355: chemotaxis protein [K03406]
CNX70_18760: methyl-accepting chemotaxis protein [K03406]
CNX70_18970: methyl-accepting chemotaxis protein [K03406]
CNX70_19975: hypothetical protein [K03406]
CNX70_20235: hypothetical protein [K03406]
CNX70_20905: chemotaxis protein [K03406]
CNX70_21135: hypothetical protein [K03406]
CNX70_21720: methyl-accepting chemotaxis protein [K03406]
CNX70_23145: hypothetical protein [K03406]
CNX70_24190: methyl-accepting chemotaxis protein [K03406]
CNX70_24690: methyl-accepting chemotaxis protein [K03406]
CNX70_25940: chemotaxis protein [K03406]
CNX70_26055: methyl-accepting chemotaxis protein [K03406]
CNX70_00085: hypothetical protein [K05874]
CNX70_15345: methyl-accepting chemotaxis protein [K05874]
CNX70_01160: chemotaxis protein [K03776]
CNX70_04220: chemotaxis protein [K03776]
CNX70_10865: chemotaxis protein [K03776]
CNX70_11015: chemotaxis protein CheW [K03408]
CNX70_13430: chemotaxis protein CheW [K03408]
CNX70_16290: chemotaxis protein CheW [K03408]
CNX70_20500: chemotaxis protein CheW [K03408]
CNX70_11010: chemotaxis protein CheA [K03407; EC 2.7.13.3]
CNX70_22400: chemotaxis protein CheA [K03407; EC 2.7.13.3]
CNX70_08485: response regulator [K03413]
CNX70_11005: response regulator [K03413]
CNX70_11040: chemotaxis protein CheY [K03413]
CNX70_22955: response regulator [K03413]
CNX70_27265: hypothetical protein [K03413]
CNX70_11035: chemotaxis response regulator protein-glutamate methylesterase [K03412; EC 3.1.1.61, 3.5.1.44]
CNX70_22520: chemotaxis protein CheB [K03412; EC 3.1.1.61, 3.5.1.44]
CNX70_23085: chemotaxis protein CheV [K03415]
CNX70_25345: chemotaxis protein [K02660]
CNX70_25350: type IV pili signal transduction protein [K02659]
CNX70_25340: hybrid sensor histidine kinase/response regulator [K06596]
CNX70_25360: two-component system response regulator [K02657]
CNX70_25355: two-component system response regulator [K02658]
CNX70_08975: methyltransferase [K13486]
CNX70_08985: chemotaxis protein [K13487]
CNX70_08980: chemotaxis protein [K13488]
CNX70_08970: chemotaxis protein CheW [K13489]
CNX70_08965: hybrid sensor histidine kinase/response regulator [K13490]
CNX70_08960: chemotaxis response regulator protein-glutamate methylesterase [K13491; EC 3.1.1.61]
CNX70_08955: diguanylate cyclase response regulator [K11444; EC 2.7.7.65]
CNX70_23565: two-component sensor histidine kinase [K10916; EC 2.7.13.3, 3.1.3.-]
CNX70_24995: PAS domain-containing sensor histidine kinase [K11711; EC 2.7.13.3]
CNX70_25000: DNA-binding response regulator [K11712]
CNX70_24990: C4-dicarboxylate ABC transporter [K11688]
CNX70_24985: C4-dicarboxylate ABC transporter permease [K11689]
CNX70_24980: C4-dicarboxylate ABC transporter permease [K11690]
CNX70_03515: sensor histidine kinase [K13040; EC 2.7.13.3]
CNX70_03505: tetrathionate reductase subunit TtrA [K08357]
CNX70_03495: tetrathionate reductase subunit B [K08358]
CNX70_03500: tetrathionate reductase [K08359]
CNX70_24555: histidine kinase [K14986; EC 2.7.13.3]
artP (CNX70_27610): arginine transporter ATP-binding subunit [K10004; EC 7.4.2.1]
CNX70_27615: amino acid ABC transporter permease [K10002]
CNX70_27620: glutamate ABC transporter permease [K10003]
CNX70_27625: amino acid ABC transporter substrate-binding protein [K10001]
CNX70_01960: Crp/Fnr family transcriptional regulator [K10914]
CNX70_12605: Crp/Fnr family transcriptional regulator [K10914]
CNX70_16005: histidine kinase [K15011; EC 2.7.13.3]
CNX70_16000: two-component system response regulator [K15012]
petA (CNX70_02630): ubiquinol-cytochrome c reductase iron-sulfur subunit [K00411; EC 7.1.1.8]
CNX70_02625: cytochrome b [K00412]
CNX70_02620: cytochrome c1 [K00413]
CNX70_15340: histidine kinase [K08738]
CNX70_16630: cytochrome c family protein [K08738]
CNX70_24055: cytochrome C' [K08738]
CNX70_26115: cache type 2 domain-containing protein [K08738]
ccoN (CNX70_01200): cytochrome-c oxidase, cbb3-type subunit I [K00404; EC 7.1.1.9]
ccoO (CNX70_01205): cytochrome-c oxidase, cbb3-type subunit II [K00405]
CNX70_01210: CcoQ/FixQ family Cbb3-type cytochrome c oxidase assembly chaperone [K00407]
ccoP (CNX70_01215): cytochrome-c oxidase, cbb3-type subunit III [K00406]
CNX70_12520: cytochrome d terminal oxidase subunit 1 [K00425; EC 7.1.1.7]
CNX70_19475: cytochrome ubiquinol oxidase subunit I [K00425; EC 7.1.1.7]
cydB (CNX70_12525): cytochrome d ubiquinol oxidase subunit II [K00426; EC 7.1.1.7]
cydB (CNX70_19470): cytochrome d ubiquinol oxidase subunit II [K00426; EC 7.1.1.7]
CNX70_12530: cytochrome bd-I oxidase subunit CydX [K00424; EC 7.1.1.7]
CNX70_11730: type I secretion protein TolC [K12340]
CNX70_26795: channel protein TolC [K12340]
CNX70_16580: SAM-dependent methyltransferase [K19620]
CNX70_16575: two-component sensor histidine kinase [K19621; EC 2.7.13.3]
CNX70_16570: hybrid sensor histidine kinase/response regulator [K19622]
epsE (CNX70_08555): polysaccharide export protein EpsE [K01991]
CNX70_15695: sugar ABC transporter substrate-binding protein [K01991]
CNX70_26990: capsule biosynthesis protein [K01991]
CNX70_15715: UDP-N-acetylglucosamine 2-epimerase (non-hydrolyzing) [K01791; EC 5.1.3.14]
CNX70_08570: cellulase [K01179; EC 3.2.1.4]
CNX70_03580: RNA polymerase subunit sigma [K23514]
CNX70_16965: RNA polymerase subunit sigma [K23514]
CNX70_18905: RNA polymerase subunit sigma [K23514]
CNX70_24170: RNA polymerase subunit sigma [K23514]
CNX70_25070: RNA polymerase subunit sigma [K23514]
CNX70_25570: RNA polymerase subunit sigma [K23514]
CNX70_00730: iron dicitrate transport regulator FecR [K07165]
CNX70_03585: iron dicitrate transport regulator FecR [K07165]
CNX70_11235: iron dicitrate transport regulator FecR [K07165]
CNX70_14135: iron dicitrate transport regulator FecR [K07165]
CNX70_16960: iron dicitrate transport regulator FecR [K07165]
CNX70_18910: iron dicitrate transport regulator FecR [K07165]
CNX70_24135: hypothetical protein [K07165]
CNX70_24175: Fe2+-dicitrate sensor protein [K07165]
CNX70_25075: histidine kinase [K07165]
CNX70_25565: iron dicitrate transport regulator FecR [K07165]
flgM (CNX70_13080): flagellar biosynthesis anti-sigma factor FlgM [K02398]
flgM (CNX70_23415): flagellar biosynthesis anti-sigma factor FlgM [K02398]
